Organism: Zea mays Oh43
Source: MaizeGDB_E2P2_Oh43 E2P2 pathway table (computationally predicted pathway/genome database)

Steps:
1. a [glycerolipid]-palmitate + dioxygen + 2 reduced ferredoxin [iron-sulfur] cluster + 2 H+ => a [glycerolipid]-(7Z)-hexadecenoate + 2 H2O + 2 oxidized ferredoxin [iron-sulfur] cluster (EC 1.14.19.42)
   no enzyme is linked to this step in the database
2. a [glycerolipid]-(7Z)-hexadecenoate + 2 reduced ferredoxin [iron-sulfur] cluster + dioxygen + 2 H+ => a [glycerolipid]-(7Z,10Z)-hexadecadienoate + 2 oxidized ferredoxin [iron-sulfur] cluster + 2 H2O (EC 1.14.19.23)
   enzyme: acyl-lipid (n+3)-(Z)-desaturase (ferredoxin), encoded by Zm00039ab041550
3. a [glycerolipid]-(7Z,10Z)-hexadecadienoate + dioxygen + 2 reduced ferredoxin [iron-sulfur] cluster + 2 H+ => a [glycerolipid]-(7Z,10Z,13Z)-hexadecatrienoate + 2 H2O + 2 oxidized ferredoxin [iron-sulfur] cluster (EC 1.14.19.35)
   enzyme: sn-2 acyl-lipid omega-3 desaturase (ferredoxin), encoded by Zm00039ab013770, Zm00039ab112620, Zm00039ab404900

Genes (4): Zm00039ab041550, Zm00039ab013770, Zm00039ab112620, Zm00039ab404900

The pathway described above is: (7Z,10Z,13Z)-hexadecatrienoate biosynthesis

Identifier: PWY-7590
Pathway class: Polyunsaturated Fatty Acid Biosynthesis
Evidence in the reference record: computational

Summary (from the reference record of this pathway):
Plants that accumulate (7Z,10Z,13Z)-hexadeca-7,10,13-trienoate are termed 16:3 plants and include Brassica napus (rape), Spinacia oleracea (spinach), and Arabidopsis thaliana. In these plants, (7Z,10Z,13Z)-hexadeca-7,10,13-trienoate is the second-most-abundant fatty acid after α-linolenate, and can comprise up to 30% of the total fatty acid [PMID 3741384]. This polyunsaturated fatty acid is confined to the sn-2 position of monogalactosyldiacylglycerol (MGDG) and is a functional component of thylakoid membranes. (7Z,10Z,13Z)-Hexadecatrienoate is produced from palmitate which is incorporated into the lipid in a three-step desaturation pathway. The three desaturation reactions are catalyzed sequentially by ADS3, FAD6 [PMID 15377388], and FAD7 [PMID 8226956] or FAD8 [PMID 12232435].
